TRNA-queuosine biosynthesis in Micromonospora olivasterospora

Class: tRNA modification. Proteins placed by automatic annotation (unreviewed entries).

Member: preQ1 synthase (EC 1.7.1.13). Genes: queF (JD77_02066, Q2MFY6)
  7-aminomethyl-7-carbaguanine + 2 NADP(+) = 7-cyano-7-carbaguanine + 2 NADPH + 3 H(+) [RHEA:13409]
